L-lysine biosynthesis via AAA pathway in Hymenobacter wooponensis

Class: Amino-acid biosynthesis. Proteins placed by automatic annotation (unreviewed entries).

Sub-pathway: L-lysine from L-alpha-aminoadipate (fungal route)
Step 3 of 3: saccharopine dehydrogenase (NAD(+), L-lysine-forming) (EC 1.5.1.7). Genes: EU557_09030 (A0A4Z0MQ73)
  L-saccharopine + NAD(+) + H2O = L-lysine + 2-oxoglutarate + NADH + H(+) [RHEA:12440]
